Lipoic acid metabolism - Bradyrhizobium elkanii
KEGG pathway bel00785
Organism: Bradyrhizobium elkanii (Prokaryotes > Bacteria > Alphaproteobacteria > Bradyrhizobium)
Genes are placed on KEGG's reference pathway by orthology. The organism may not use every step.
Class: Metabolism > Metabolism of cofactors and vitamins

## Pyruvate oxidation, pyruvate => acetyl-CoA (module M00307, complete in this genome)
(1) Pyruvate + Thiamin diphosphate => 2-(alpha-Hydroxyethyl)thiamine diphosphate. Pyruvate + Thiamin diphosphate <=> 2-(alpha-Hydroxyethyl)thiamine diphosphate + CO2 (R00014, EC 1.2.4.1). Catalysed by pyruvate dehydrogenase E1 component subunit alpha: BE61_54900; pyruvate dehydrogenase E1 component subunit beta: BE61_54910; pyruvate dehydrogenase E1 component: BE61_72090.
(2) 2-(alpha-Hydroxyethyl)thiamine diphosphate + Enzyme N6-(lipoyl)lysine <=> [Dihydrolipoyllysine-residue acetyltransferase] S-acetyldihydrolipoyllysine + Thiamin diphosphate (R03270, EC 1.2.4.1). Catalysed by pyruvate dehydrogenase E1 component subunit alpha: BE61_54900; pyruvate dehydrogenase E1 component subunit beta: BE61_54910; pyruvate dehydrogenase E1 component: BE61_72090.
(3) [Dihydrolipoyllysine-residue acetyltransferase] S-acetyldihydrolipoyllysine => Acetyl-CoA + Enzyme N6-(dihydrolipoyl)lysine. Acetyl-CoA + Enzyme N6-(dihydrolipoyl)lysine <=> CoA + [Dihydrolipoyllysine-residue acetyltransferase] S-acetyldihydrolipoyllysine (R02569, EC 2.3.1.12). Catalysed by pyruvate dehydrogenase E2 component (dihydrolipoyllysine-residue acetyltransferase): aceF (BE61_54940).
  Alternative to steps 1-3: Pyruvate => Acetyl-CoA. Pyruvate + CoA + NAD+ <=> Acetyl-CoA + CO2 + NADH + H+ (R00209, EC 1.2.1.104). Catalysed by pyruvate dehydrogenase E1 component subunit alpha: BE61_54900; pyruvate dehydrogenase E1 component subunit beta: BE61_54910; pyruvate dehydrogenase E1 component: BE61_72090; dihydrolipoyl dehydrogenase: lpdA (BE61_05580), BE61_54970; pyruvate dehydrogenase E2 component (dihydrolipoyllysine-residue acetyltransferase): aceF.
(4) Enzyme N6-(dihydrolipoyl)lysine <=> Enzyme N6-(lipoyl)lysine. Enzyme N6-(dihydrolipoyl)lysine + NAD+ <=> Enzyme N6-(lipoyl)lysine + NADH + H+ (R07618, EC 1.8.1.4). Catalysed by dihydrolipoyl dehydrogenase: lpdA, BE61_54970.

## Lipoic acid biosynthesis, plants and bacteria, octanoyl-ACP => dihydrolipoyl-E2/H (module M00881, complete in this genome)
(1) Octanoyl-[acp] => [Lipoyl-carrier protein E2]-N6-octanoyl-L-lysine. Octanoyl-[acp] + Lipoyl-carrier protein E2 <=> [Lipoyl-carrier protein E2]-N6-octanoyl-L-lysine + Acyl-carrier protein (R12427, EC 2.3.1.181). Catalysed by lipoyl(octanoyl) transferase: lipB (BE61_49110).
(2) [Lipoyl-carrier protein E2]-N6-octanoyl-L-lysine => Enzyme N6-(dihydrolipoyl)lysine. [Lipoyl-carrier protein E2]-N6-octanoyl-L-lysine + [Fe-S] cluster scaffold protein carrying a [4Fe-4S]2+ cluster + 2 S-Adenosyl-L-methionine + 2 Reduced [2Fe-2S] ferredoxin + 8 H+ <=> Enzyme N6-(dihydrolipoyl)lysine + [Fe-S] cluster scaffold protein + 2 Hydrogen sulfide + 4 Fe2+ + 2 L-Methionine + 2 5'-Deoxyadenosine + 2 Oxidized [2Fe-2S] ferredoxin (R12423, EC 2.8.1.8). Catalysed by lipoyl synthase: lipA (BE61_55880).
(3) From the substrate of step 1: Octanoyl-[acp] => [Glycine cleavage system H]-N6-octanoyl-L-lysine. Octanoyl-[acp] + Glycine cleavage system H <=> [Glycine cleavage system H]-N6-octanoyl-L-lysine + Acyl-carrier protein (R12428, EC 2.3.1.181). Catalysed by lipoyl(octanoyl) transferase: lipB.
(4) [Glycine cleavage system H]-N6-octanoyl-L-lysine => Dihydrolipoylprotein. [Glycine cleavage system H]-N6-octanoyl-L-lysine + [Fe-S] cluster scaffold protein carrying a [4Fe-4S]2+ cluster + 2 S-Adenosyl-L-methionine + 2 Reduced [2Fe-2S] ferredoxin + 8 H+ <=> Dihydrolipoylprotein + [Fe-S] cluster scaffold protein + 2 Hydrogen sulfide + 4 Fe2+ + 2 L-Methionine + 2 5'-Deoxyadenosine + 2 Oxidized [2Fe-2S] ferredoxin (R12424, EC 2.8.1.8). Catalysed by lipoyl synthase: lipA.

## Glycine cleavage system (module M00621, complete in this genome)
(1) Glycine + Lipoylprotein <=> [Protein]-S8-aminomethyldihydrolipoyllysine + CO2 (R03425, EC 1.4.4.2). Catalysed by glycine cleavage system P protein (glycine dehydrogenase): gcvP (BE61_42570).
(2) [Protein]-S8-aminomethyldihydrolipoyllysine + Tetrahydrofolate <=> Dihydrolipoylprotein + 5,10-Methylenetetrahydrofolate + Ammonia (R04125, EC 2.1.2.10). Catalysed by glycine cleavage system T protein (aminomethyltransferase): gcvT (BE61_42590).
(3) Dihydrolipoylprotein <=> Lipoylprotein. Dihydrolipoylprotein + NAD+ <=> Lipoylprotein + NADH + H+ (R03815, EC 1.8.1.4). Catalysed by dihydrolipoyl dehydrogenase: lpdA, BE61_54970.
(4) From the substrate of step 2: Glycine + Tetrahydrofolate => Ammonia + 5,10-Methylenetetrahydrofolate. Glycine + Tetrahydrofolate + NAD+ <=> 5,10-Methylenetetrahydrofolate + Ammonia + CO2 + NADH + H+ (R01221, EC 1.4.1.27). Catalysed by glycine cleavage system P protein (glycine dehydrogenase): gcvP; dihydrolipoyl dehydrogenase: lpdA, BE61_54970; glycine cleavage system T protein (aminomethyltransferase): gcvT; glycine cleavage system H protein: gcvH (BE61_42580).

## Further reactions
  Links Enzyme N6-(dihydrolipoyl)lysine + 2-Methylpropanoyl-CoA and [Dihydrolipoyllysine-residue (2-methylpropanoyl)transferase] S-(2-methylpropanoyl)dihydrolipoyllysine. 2-Methylpropanoyl-CoA + Enzyme N6-(dihydrolipoyl)lysine <=> CoA + [Dihydrolipoyllysine-residue (2-methylpropanoyl)transferase] S-(2-methylpropanoyl)dihydrolipoyllysine (R02662, EC 2.3.1.168). Catalysed by 2-oxoisovalerate dehydrogenase E2 component (dihydrolipoyl transacylase): BE61_44010.
  Links Enzyme N6-(dihydrolipoyl)lysine + (S)-2-Methylbutanoyl-CoA and [Dihydrolipoyllysine-residue (2-methylpropanoyl)transferase] S-(2-methylbutanoyl)dihydrolipoyllysine. (S)-2-Methylbutanoyl-CoA + Enzyme N6-(dihydrolipoyl)lysine <=> CoA + [Dihydrolipoyllysine-residue (2-methylpropanoyl)transferase] S-(2-methylbutanoyl)dihydrolipoyllysine (R03174, EC 2.3.1.168). Catalysed by 2-oxoisovalerate dehydrogenase E2 component (dihydrolipoyl transacylase): BE61_44010.
  Links Enzyme N6-(dihydrolipoyl)lysine + 3-Methylbutanoyl-CoA and [Dihydrolipoyllysine-residue (2-methylpropanoyl)transferase] S-(3-methylbutanoyl)dihydrolipoyllysine. 3-Methylbutanoyl-CoA + Enzyme N6-(dihydrolipoyl)lysine <=> CoA + [Dihydrolipoyllysine-residue (2-methylpropanoyl)transferase] S-(3-methylbutanoyl)dihydrolipoyllysine (R04097, EC 2.3.1.168). Catalysed by 2-oxoisovalerate dehydrogenase E2 component (dihydrolipoyl transacylase): BE61_44010.
  2-Oxoglutarate + Thiamin diphosphate => 3-Carboxy-1-hydroxypropyl-ThPP. 2-Oxoglutarate + Thiamin diphosphate <=> 3-Carboxy-1-hydroxypropyl-ThPP + CO2 (R00621, EC 1.2.4.2). Catalysed by 2-oxoglutarate dehydrogenase E1 component: sucA (BE61_05610).
  3-Carboxy-1-hydroxypropyl-ThPP + Enzyme N6-(lipoyl)lysine <=> [Dihydrolipoyllysine-residue succinyltransferase] S-succinyldihydrolipoyllysine + Thiamin diphosphate (R03316, EC 1.2.4.2). Catalysed by 2-oxoglutarate dehydrogenase E1 component: sucA.
  Links Thiamin diphosphate + 3-Methyl-2-oxobutanoic acid and 2-Methyl-1-hydroxypropyl-ThPP. 3-Methyl-2-oxobutanoic acid + Thiamin diphosphate <=> 2-Methyl-1-hydroxypropyl-ThPP + CO2 (R07599, EC 1.2.4.4). Catalysed by 2-oxoisovalerate dehydrogenase E1 component subunit alpha: pdhA (BE61_43990); 2-oxoisovalerate dehydrogenase E1 component subunit beta: pdhB (BE61_44000).
  Links 2-Methyl-1-hydroxypropyl-ThPP + Enzyme N6-(lipoyl)lysine and Thiamin diphosphate + [Dihydrolipoyllysine-residue (2-methylpropanoyl)transferase] S-(2-methylpropanoyl)dihydrolipoyllysine. 2-Methyl-1-hydroxypropyl-ThPP + Enzyme N6-(lipoyl)lysine <=> [Dihydrolipoyllysine-residue (2-methylpropanoyl)transferase] S-(2-methylpropanoyl)dihydrolipoyllysine + Thiamin diphosphate (R07600, EC 1.2.4.4). Catalysed by 2-oxoisovalerate dehydrogenase E1 component subunit alpha: pdhA; 2-oxoisovalerate dehydrogenase E1 component subunit beta: pdhB.
  Links Thiamin diphosphate + 4-Methyl-2-oxopentanoate and 3-Methyl-1-hydroxybutyl-ThPP. 4-Methyl-2-oxopentanoate + Thiamin diphosphate <=> 3-Methyl-1-hydroxybutyl-ThPP + CO2 (R07601, EC 1.2.4.4). Catalysed by 2-oxoisovalerate dehydrogenase E1 component subunit alpha: pdhA; 2-oxoisovalerate dehydrogenase E1 component subunit beta: pdhB.
  Links 3-Methyl-1-hydroxybutyl-ThPP + Enzyme N6-(lipoyl)lysine and Thiamin diphosphate + [Dihydrolipoyllysine-residue (2-methylpropanoyl)transferase] S-(3-methylbutanoyl)dihydrolipoyllysine. 3-Methyl-1-hydroxybutyl-ThPP + Enzyme N6-(lipoyl)lysine <=> [Dihydrolipoyllysine-residue (2-methylpropanoyl)transferase] S-(3-methylbutanoyl)dihydrolipoyllysine + Thiamin diphosphate (R07602, EC 1.2.4.4). Catalysed by 2-oxoisovalerate dehydrogenase E1 component subunit alpha: pdhA; 2-oxoisovalerate dehydrogenase E1 component subunit beta: pdhB.
  Links Thiamin diphosphate + (S)-3-Methyl-2-oxopentanoic acid and 2-Methyl-1-hydroxybutyl-ThPP. (S)-3-Methyl-2-oxopentanoic acid + Thiamin diphosphate <=> 2-Methyl-1-hydroxybutyl-ThPP + CO2 (R07603, EC 1.2.4.4). Catalysed by 2-oxoisovalerate dehydrogenase E1 component subunit alpha: pdhA; 2-oxoisovalerate dehydrogenase E1 component subunit beta: pdhB.
  Links 2-Methyl-1-hydroxybutyl-ThPP + Enzyme N6-(lipoyl)lysine and Thiamin diphosphate + [Dihydrolipoyllysine-residue (2-methylpropanoyl)transferase] S-(2-methylbutanoyl)dihydrolipoyllysine. 2-Methyl-1-hydroxybutyl-ThPP + Enzyme N6-(lipoyl)lysine <=> [Dihydrolipoyllysine-residue (2-methylpropanoyl)transferase] S-(2-methylbutanoyl)dihydrolipoyllysine + Thiamin diphosphate (R07604, EC 1.2.4.4). Catalysed by 2-oxoisovalerate dehydrogenase E1 component subunit alpha: pdhA; 2-oxoisovalerate dehydrogenase E1 component subunit beta: pdhB.
  [Dihydrolipoyllysine-residue succinyltransferase] S-glutaryldihydrolipoyllysine => Enzyme N6-(dihydrolipoyl)lysine + Glutaryl-CoA. Glutaryl-CoA + Enzyme N6-(dihydrolipoyl)lysine <=> CoA + [Dihydrolipoyllysine-residue succinyltransferase] S-glutaryldihydrolipoyllysine (R02571, EC 2.3.1.61). Catalysed by 2-oxoglutarate dehydrogenase E2 component (dihydrolipoamide succinyltransferase): BE61_05600.
  [Dihydrolipoyllysine-residue succinyltransferase] S-succinyldihydrolipoyllysine => Succinyl-CoA + Enzyme N6-(dihydrolipoyl)lysine. Succinyl-CoA + Enzyme N6-(dihydrolipoyl)lysine <=> CoA + [Dihydrolipoyllysine-residue succinyltransferase] S-succinyldihydrolipoyllysine (R02570, EC 2.3.1.61). Catalysed by 2-oxoglutarate dehydrogenase E2 component (dihydrolipoamide succinyltransferase): BE61_05600.

## Modules complete in this genome
  Glycine cleavage system (M00621)
  Pyruvate oxidation, pyruvate => acetyl-CoA (M00307)
  Lipoic acid biosynthesis, plants and bacteria, octanoyl-ACP => dihydrolipoyl-E2/H (M00881)
